EMBL GEMs Aliiroseovarius sediminilitoris DSM 29439: Transport, Outer Membrane
Organism: Aliiroseovarius sediminilitoris DSM 29439
18 reactions and 8 genes.
The model file names no subsystems; reactions are grouped by the subsystem or pathway that their identifiers have in BiGG, VMH, KEGG or MetaCyc, so a group may be only a fragment of its pathway.

- 3-Methylbutanoic acid [extracellular space] <-> 3-Methylbutanoic acid [periplasm]. 3-methylbutanoic acid transport via diffusion (extracellular to periplasm), encoded by WP_091431291.1 or WP_091432981.1.
- 4-Hydroxybenzaldehyde [extracellular space] <-> 4-Hydroxybenzaldehyde [periplasm]. 4-hydroxybenzaldehyde transport via diffusion (extracellular to periplasm), encoded by WP_091431291.1 or WP_091432981.1.
- Arsenate [extracellular space] <-> Arsenate [periplasm]. Arsenate transporter (extracellular to periplasm), encoded by WP_091431291.1 or WP_091432981.1.
- Butanol [extracellular space] <-> Butanol [periplasm]. Butanol transport via diffusion (extracellular to periplasm), encoded by WP_091431291.1 or WP_091432981.1.
- Benzaldehyde [periplasm] <-> Benzaldehyde [extracellular space]. Benzaldehyde transport via diffusion (Extra-organism to periplasm), encoded by WP_091431291.1 or WP_091432981.1.
- Catechol [extracellular space] <-> Catechol [periplasm]. Catechol transport via diffusion  extracellular to periplasm, no gene assigned.
- Fe-enterobactin [extracellular space] + H+ [periplasm] -> H+ [cytosol] + Fe-enterobactin [periplasm]. Fe-enterobactin transport via ton system (extracellular), no gene assigned.
- Guanine [extracellular space] <-> Guanine [periplasm]. Guanine transport via diffusion (extracellular to periplasm), encoded by WP_091431291.1 or WP_091432981.1.
- 4-Hydroxyphenylacetate [extracellular space] <-> 4-Hydroxyphenylacetate [periplasm]. 4-hydroxyphenylacetate transport via diffusion (extracellular to periplasm), encoded by WP_091429679.1 or WP_091433060.1.
- KDO(2)-lipid IV(A) [periplasm] -> KDO(2)-lipid IV(A) [extracellular space]. KDO(2)-lipid IV A transport via vector (periplasm to extracellular), no gene assigned.
- Oxalate [extracellular space] <-> Oxalate [periplasm]. Oxalate:Formate antiporter (extracellular to periplasm), encoded by WP_091431291.1 or WP_091432981.1.
- H+ [periplasm] + Salmochelin-S4-Fe-III [extracellular space] -> H+ [cytosol] + Salmochelin-S4-Fe-III [periplasm]. Salmochelin S4 Fe III transport via ton system extracellular, no gene assigned.
- Toluene [extracellular space] <-> Toluene [periplasm]. Toluene  outer membrane porin transport, encoded by WP_091431291.1 or WP_091432981.1.
- Uridine [extracellular space] <-> Uridine [periplasm]. Uridine transport via diffusion (extracellular to periplasm), no gene assigned.
- Novobiocin [extracellular space] <-> Novobiocin [periplasm]. Novobiocin transport via diffusion (extracellular to periplasm), spontaneous (no gene).
- H+ [periplasm] + Novobiocin [periplasm] -> H+ [cytosol] + Novobiocin [extracellular space]. Novobiocin transport via TolC system, encoded by (WP_091427933.1 and WP_091428726.1 and WP_091429070.1) or (WP_091428724.1 and WP_091428726.1 and WP_091429070.1).
- Rifampin [extracellular space] <-> Rifampin [periplasm]. Rifampin transport via diffusion (extracellular to periplasm), spontaneous (no gene).
- H+ [periplasm] + Rifampin [periplasm] -> H+ [cytosol] + Rifampin [extracellular space]. Rifampin transport via TolC system, encoded by (WP_091427933.1 and WP_091428726.1 and WP_091429070.1) or (WP_091428724.1 and WP_091428726.1 and WP_091429070.1).

Genes: WP_091431291.1, WP_091432981.1, WP_091429679.1, WP_091433060.1, WP_091427933.1, WP_091428726.1, WP_091429070.1, WP_091428724.1